DNA damage response > DNA-protein crosslink (DPC) repair > tyrosyl-DNA phosphodiesterase (TDP1)
Petunia axillaris, MapMan bin assignment (PLAZA 5.0)

Identifier: 14.10.1
Parent bin: DNA damage response > DNA-protein crosslink (DPC) repair

Genes assigned to this bin (1):
- Peaxi162Scf00521g00815
